Protein homeostasis > ubiquitin-proteasome system > ubiquitin-fold protein deconjugation > RUB deconjugation > COP9 signalosome complex > component CSN2
Lolium perenne, MapMan bin assignment (PLAZA 5.0)

Identifier: 19.2.3.3.1.2
Parent bin: Protein homeostasis > ubiquitin-proteasome system > ubiquitin-fold protein deconjugation > RUB deconjugation > COP9 signalosome complex

Genes assigned to this bin (1):
- V3.Lp_chr3_0G10778
